Coenzyme A biosynthesis in Chryseobacterium soldanellicola

Class: Cofactor biosynthesis. Proteins placed by automatic annotation (unreviewed entries).

Sub-pathway: CoA from (R)-pantothenate
Step 1 of 5: pantothenate kinase (EC 2.7.1.33). Genes: coaX (SAMN05421664_1410, A0A1H1AGD7)
  (R)-pantothenate + ATP = (R)-4'-phosphopantothenate + ADP + H(+) [RHEA:16373]
Step 3 of 5: phosphopantothenoylcysteine decarboxylase (EC 4.1.1.36); phosphopantothenate--cysteine ligase (CTP) (EC 6.3.2.5). Genes: coaBC (SAMN05421664_1773, A0A1H1BAS0)
  N-[(R)-4-phosphopantothenoyl]-L-cysteine + H(+) = (R)-4'-phosphopantetheine + CO2 [RHEA:16793]
  (R)-4'-phosphopantothenate + L-cysteine + CTP = N-[(R)-4-phosphopantothenoyl]-L-cysteine + CMP + diphosphate + H(+) [RHEA:19397]
Step 4 of 5: pantetheine-phosphate adenylyltransferase (EC 2.7.7.3). Genes: coaD (SAMN05421664_0960, A0A1H0YVB1)
  (R)-4'-phosphopantetheine + ATP + H(+) = 3'-dephospho-CoA + diphosphate [RHEA:19801]
Step 5 of 5: dephospho-CoA kinase (EC 2.7.1.24). Genes: coaE (SAMN05421664_2772, A0A1H1E3I4)
  3'-dephospho-CoA + ATP = ADP + CoA + H(+) [RHEA:18245]
